Organism: Tsukamurella sputi. Proteins placed by automatic annotation (unreviewed entries).

Sub-pathway: 7,8-dihydroneopterin triphosphate from GTP
Step 1 of 1: GTP cyclohydrolase I (EC 3.5.4.16). Genes: folE (FK268_18990, A0A5C5RII3)
  GTP + H2O = 7,8-dihydroneopterin 3'-triphosphate + formate + H(+) [RHEA:17473]

Pathway: 7,8-dihydroneopterin triphosphate biosynthesis (cofactor biosynthesis) in Tsukamurella sputi.
